A KEGG organism pathway
Organism: Candidatus Improbicoccus pseudotrichonymphae (Prokaryotes > Bacteria > Clostridia > Improbicoccus)
Projected from a reference pathway through KEGG orthologs, so not all of it need apply to this organism.

## Reactions
* L-Glutamate => L-Glutamyl-tRNA(Glu). tRNA(Glu) + L-Glutamate + ATP <=> L-Glutamyl-tRNA(Glu) + Diphosphate + AMP (R05578, EC 6.1.1.17). Catalysed by glutamyl-tRNA synthetase: CfP315_0500.
* 12,18-Didecarboxysiroheme <=> Fe-coproporphyrin III (R12001). Catalysed by Fe-coproporphyrin III synthase: CfP315_0338.

Name of this pathway: Porphyrin metabolism - Candidatus Improbicoccus pseudotrichonymphae
KEGG pathway ips00860
Class: Metabolism > Metabolism of cofactors and vitamins

Porphyrins are a group of chemical compounds with the backbone ring structure consisting of four linked pyrrole units. Metal complexes of porphyrins, as well as those of corrinoids with the one-carbon shorter ring structure, play important biological roles. They include iron-containing heme, magnesium-containing chlorophyll, nickel-containing coenzyme F430 and cobalt-containing cobamide (such as vitamin B12 coenzyme) as shown in this map.
